Oxidative phosphorylation - Sporosarcina jeotgali
KEGG pathway sjt00190
Organism: Sporosarcina jeotgali (Prokaryotes > Bacteria > Bacilli > Sporosarcina)
The steps and any description are KEGG's general ones. This genome's genes are matched to them by orthology.
Only part of this genome's gene assignments is listed here.
Class: Metabolism > Energy metabolism

Reactions
  Succinate + Quinone => Fumarate + Hydroquinone. Quinone + Succinate <=> Hydroquinone + Fumarate (R02164, EC 1.3.5.1). Catalysed by succinate dehydrogenase flavoprotein subunit: sdhA (PGH26_09390); succinate dehydrogenase iron-sulfur subunit: sdhB (PGH26_09385).

Other genes on the map
  PGH26_12605: cytochrome ubiquinol oxidase subunit I [K00425; EC 7.1.1.7]
  atpB (PGH26_01725): F-type H+-transporting ATPase subunit a [K02108]
  atpF (PGH26_01735): F-type H+-transporting ATPase subunit b [K02109]
  atpE (PGH26_01730): F-type H+-transporting ATPase subunit c [K02110]
  atpA (PGH26_01745): F-type H+/Na+-transporting ATPase subunit alpha [K02111; EC 7.1.2.2, 7.2.2.1]
  atpD (PGH26_01755): F-type H+/Na+-transporting ATPase subunit beta [K02112; EC 7.1.2.2, 7.2.2.1]
  atpG (PGH26_01750): F-type H+-transporting ATPase subunit gamma [K02115]
  cyoE (PGH26_04325): heme o synthase [K02257; EC 2.5.1.141]
  cyoE (PGH26_10470): heme o synthase [K02257; EC 2.5.1.141]
  qoxA (PGH26_04030): cytochrome aa3-600 menaquinol oxidase subunit II [K02826; EC 7.1.1.5]
  qoxC (PGH26_04020): cytochrome aa3-600 menaquinol oxidase subunit III [K02828; EC 7.1.1.5]
  qoxD (PGH26_04015): cytochrome aa3-600 menaquinol oxidase subunit IV [K02829; EC 7.1.1.5]
  ppaX (PGH26_11370): pyrophosphatase PpaX [K06019; EC 3.6.1.1]

Modules complete in this genome
  Cytochrome aa3-600 menaquinol oxidase (M00416)
  F-type ATPase, prokaryotes and chloroplasts (M00157)
